Roseitalea-porphyridii (paromita98/RECONSTRUCTION-OF-GENOME-SCALE-METABOLIC-MODEL): phospholipid remodeling (phosphatidate, yeast)
Organism: Roseitalea porphyridii
17 reactions.

1. Acyl-CoA:2-acyl-sn-glycerol-3-phosphate O-acyltransferase (rxn06141_c0), EC 2.3.1.51
   Acyl-CoA + 2-Acyl-sn-glycerol 3-phosphate → H+ + CoA + 1,2-diacyl-sn-glycerol 3-phosphate  (cytosol)

2. 1-tetradecanoyl-sn-glycerol 3-phosphate O-acyltransferase (n-C12:0) (rxn08083_c0), EC 2.3.1.51
   H+ + Dodecanoyl-ACP + 1-dodecanoyl-sn-glycerol 3-phosphate → ACP + 1,2-didodecanoyl-sn-glycerol 3-phosphate  (cytosol)

3. 1-tetradecanoyl-sn-glycerol 3-phosphate O-acyltransferase (n-C14:0) (rxn08084_c0), EC 2.3.1.51
   H+ + Myristoyl-ACP + 1-tetradecanoyl-sn-glycerol 3-phosphate ⇌ ACP + 1,2-ditetradecanoyl-sn-glycerol 3-phosphate  (cytosol)

4. 1-tetradec-7-enoyl-sn-glycerol 3-phosphate O-acyltransferase (n-C14:1) (rxn08085_c0), EC 2.3.1.51
   Tetradecenoyl-ACP + 1-tetradec-7-enoyl-sn-glycerol 3-phosphate → ACP + 1,2-ditetradec-7-enoyl-sn-glycerol 3-phosphate  (cytosol)

5. 1-hexadecanoyl-sn-glycerol 3-phosphate O-acyltransferase (n-C16:0) (rxn08086_c0), EC 2.3.1.51
   Palmitoyl-ACP + 1-hexadecanoyl-sn-glycerol 3-phosphate → ACP + 1,2-dihexadecanoyl-sn-glycerol 3-phosphate  (cytosol)

6. 1-hexadec-7-enoyl-sn-glycerol 3-phosphate O-acyltransferase (n-C16:1) (rxn08087_c0), EC 2.3.1.51
   Hexadecenoyl-ACP + 1-hexadec-9-enoyl-sn-glycerol 3-phosphate → ACP + 1,2-dihexadec-9-enoyl-sn-glycerol 3-phosphate  (cytosol)

7. 1-octadecanoyl-sn-glycerol 3-phosphate O-acyltransferase (n-C18:0) (rxn08088_c0), EC 2.3.1.51
   H+ + Octadecanoyl-ACP + 1-octadecanoyl-sn-glycerol 3-phosphate → ACP + 1,2-dioctadecanoyl-sn-glycerol 3-phosphate  (cytosol)

8. 1-octadec-7-enoyl-sn-glycerol 3-phosphate O-acyltransferase (n-C18:1) (rxn08089_c0), EC 2.3.1.51
   Octadecenoyl-ACP + 1-octadec-11-enoyl-sn-glycerol 3-phosphate → ACP + 1,2-dioctadec-11-enoyl-sn-glycerol 3-phosphate  (cytosol)

9. palmitoyl-1-acylglycerol-3-phosphate O-acyltransferase (rxn10211_c0), EC 2.3.1.51
   Palmitoyl-CoA + 1-hexadecanoyl-sn-glycerol 3-phosphate → CoA + 1,2-dihexadecanoyl-sn-glycerol 3-phosphate  (cytosol)

10. myristoyl-1-acylglycerol-3-phosphate O-acyltransferase (rxn10212_c0), EC 2.3.1.51
   H+ + Myristoyl-CoA + 1-tetradecanoyl-sn-glycerol 3-phosphate → CoA + 1,2-ditetradecanoyl-sn-glycerol 3-phosphate  (cytosol)

11. stearoyl-1-acylglycerol-3-phosphate O-acyltransferase (rxn10213_c0), EC 2.3.1.51
   H+ + strcoa + 1-octadecanoyl-sn-glycerol 3-phosphate → CoA + 1,2-dioctadecanoyl-sn-glycerol 3-phosphate  (cytosol)

12. isoheptadecanoyl-1-acylglycerol-3-phosphate O-acyltransferase (rxn10214_c0), EC 2.3.1.51
   fa11coa + 1-isoheptadecanoyl-sn-glycerol 3-phosphate → H+ + CoA + 1,2-diisoheptadecanoyl-sn-glycerol 3-phosphate  (cytosol)

13. anteisoheptadecanoyl-1-acylglycerol-3-phosphate O-acyltransferase (rxn10215_c0), EC 2.3.1.51
   fa12coa + 1-anteisoheptadecanoyl-sn-glycerol 3-phosphate → H+ + CoA + 1,2-dianteisoheptadecanoyl-sn-glycerol 3-phosphate  (cytosol)

14. isotetradecanoyl-1-acylglycerol-3-phosphate O-acyltransferase (rxn10216_c0), EC 2.3.1.51
   fa1coa + 1-isotetradecanoyl-sn-glycerol 3-phosphate → H+ + CoA + 1,2-diisotetradecanoyl-sn-glycerol 3-phosphate  (cytosol)

15. isopentadecanoyl-1-acylglycerol-3-phosphate O-acyltransferase (rxn10217_c0), EC 2.3.1.51
   fa3coa + 1-isopentadecanoyl-sn-glycerol 3-phosphate → H+ + CoA + 1,2-diisopentadecanoyl-sn-glycerol 3-phosphate  (cytosol)

16. anteisopentadecanoyl-1-acylglycerol-3-phosphate O-acyltransferase (rxn10218_c0), EC 2.3.1.51
   fa4coa + 1-anteisopentadecanoyl-sn-glycerol 3-phosphate → H+ + CoA + 1,2-dianteisopentadecanoyl-sn-glycerol 3-phosphate  (cytosol)

17. isohexadecanoyl-1-acylglycerol-3-phosphate O-acyltransferase (rxn10219_c0), EC 2.3.1.51
   fa6coa + 1-isohexadecanoyl-sn-glycerol 3-phosphate → H+ + CoA + 1,2-diisohexadecanoyl-sn-glycerol 3-phosphate  (cytosol)